# Protein translocation > mitochondrion > outer mitochondrion membrane TOM translocation system > component Tom40

Organism: Pisum sativum
Source: MapMan bin assignment (PLAZA 5.0)

Genes assigned to this bin (1):
- Psat7g004320

Identifier: 23.2.1.6
Parent bin: Protein translocation > mitochondrion > outer mitochondrion membrane TOM translocation system
